A KEGG organism pathway
Organism: Paenibacillus pabuli (Prokaryotes > Bacteria > Bacilli > Paenibacillus)
The steps and any description are KEGG's general ones. This genome's genes are matched to them by orthology.

[Reaction sequence 1]
(1) Acetyl-[acyl-carrier protein] + Malonyl-[acyl-carrier protein] => Acetoacetyl-[acp]. Acetyl-[acyl-carrier protein] + Malonyl-[acyl-carrier protein] <=> Acetoacetyl-[acp] + CO2 + Acyl-carrier protein (R04355, EC 2.3.1.179). Catalysed by 3-oxoacyl-[acyl-carrier-protein] synthase II: fabF (KET34_04805), fabF (KET34_12430).
(2) Acetoacetyl-[acp] <=> (3R)-3-Hydroxybutanoyl-[acyl-carrier protein]. (3R)-3-Hydroxybutanoyl-[acyl-carrier protein] + NADP+ <=> Acetoacetyl-[acp] + NADPH + H+ (R04533, EC 1.1.1.100). Catalysed by 3-oxoacyl-[acyl-carrier protein] reductase: KET34_23745, KET34_28730, KET34_31725, KET34_05800, KET34_33690, fabG (KET34_12420), fabG (KET34_12950), KET34_15175, KET34_16250, KET34_17255.
(3) (3R)-3-Hydroxybutanoyl-[acyl-carrier protein] <=> But-2-enoyl-[acyl-carrier protein]. (3R)-3-Hydroxybutanoyl-[acyl-carrier protein] <=> But-2-enoyl-[acyl-carrier protein] + H2O (R04428, EC 4.2.1.59). Catalysed by 3-hydroxyacyl-[acyl-carrier-protein] dehydratase: fabZ (KET34_31300), KET34_08260.
(4) But-2-enoyl-[acyl-carrier protein] <=> Butyryl-[acp]. Butyryl-[acp] + NAD+ <=> But-2-enoyl-[acyl-carrier protein] + NADH + H+ (R04429, EC 1.3.1.9). Catalysed by enoyl-[acyl-carrier protein] reductase / trans-2-enoyl-CoA reductase (NAD+): KET34_26990.
(5) Butyryl-[acp] + Malonyl-[acyl-carrier protein] => 3-Oxohexanoyl-[acp]. Butyryl-[acp] + Malonyl-[acyl-carrier protein] <=> 3-Oxohexanoyl-[acp] + CO2 + Acyl-carrier protein (R04952, EC 2.3.1.179). Catalysed by 3-oxoacyl-[acyl-carrier-protein] synthase II: fabF.
(6) 3-Oxohexanoyl-[acp] <=> (3R)-3-Hydroxyhexanoyl-[acyl-carrier protein]. (3R)-3-Hydroxyhexanoyl-[acyl-carrier protein] + NADP+ <=> 3-Oxohexanoyl-[acp] + NADPH + H+ (R04953, EC 1.1.1.100). Catalysed by 3-oxoacyl-[acyl-carrier protein] reductase: KET34_23745, KET34_28730, KET34_31725, KET34_05800, KET34_33690, fabG, KET34_15175, KET34_16250, KET34_17255.
(7) (3R)-3-Hydroxyhexanoyl-[acyl-carrier protein] <=> trans-Hex-2-enoyl-[acp]. (3R)-3-Hydroxyhexanoyl-[acyl-carrier protein] <=> trans-Hex-2-enoyl-[acp] + H2O (R04954, EC 4.2.1.59). Catalysed by 3-hydroxyacyl-[acyl-carrier-protein] dehydratase: fabZ, KET34_08260.
(8) trans-Hex-2-enoyl-[acp] <=> Hexanoyl-[acp]. Hexanoyl-[acp] + NAD+ <=> trans-Hex-2-enoyl-[acp] + NADH + H+ (R04955, EC 1.3.1.9). Catalysed by enoyl-[acyl-carrier protein] reductase / trans-2-enoyl-CoA reductase (NAD+): KET34_26990.
(9) Hexanoyl-[acp] + Malonyl-[acyl-carrier protein] => 3-Oxooctanoyl-[acp]. Hexanoyl-[acp] + Malonyl-[acyl-carrier protein] <=> 3-Oxooctanoyl-[acp] + CO2 + Acyl-carrier protein (R04957, EC 2.3.1.179). Catalysed by 3-oxoacyl-[acyl-carrier-protein] synthase II: fabF.
(10) 3-Oxooctanoyl-[acp] <=> (3R)-3-Hydroxyoctanoyl-[acyl-carrier protein]. (3R)-3-Hydroxyoctanoyl-[acyl-carrier protein] + NADP+ <=> 3-Oxooctanoyl-[acp] + NADPH + H+ (R04536, EC 1.1.1.100). Catalysed by 3-oxoacyl-[acyl-carrier protein] reductase: KET34_23745, KET34_28730, KET34_31725, KET34_05800, KET34_33690, fabG, KET34_15175, KET34_16250, KET34_17255.
(11) (3R)-3-Hydroxyoctanoyl-[acyl-carrier protein] <=> trans-Oct-2-enoyl-[acp]. (3R)-3-Hydroxyoctanoyl-[acyl-carrier protein] <=> trans-Oct-2-enoyl-[acp] + H2O (R04537, EC 4.2.1.59). Catalysed by 3-hydroxyacyl-[acyl-carrier-protein] dehydratase: fabZ, KET34_08260.
(12) trans-Oct-2-enoyl-[acp] <=> Octanoyl-[acp]. Octanoyl-[acp] + NAD+ <=> trans-Oct-2-enoyl-[acp] + NADH + H+ (R04958, EC 1.3.1.9). Catalysed by enoyl-[acyl-carrier protein] reductase / trans-2-enoyl-CoA reductase (NAD+): KET34_26990.
(13) Octanoyl-[acp] + Malonyl-[acyl-carrier protein] => 3-Oxodecanoyl-[acp]. Octanoyl-[acp] + Malonyl-[acyl-carrier protein] <=> 3-Oxodecanoyl-[acp] + CO2 + Acyl-carrier protein (R04960, EC 2.3.1.179). Catalysed by 3-oxoacyl-[acyl-carrier-protein] synthase II: fabF.
(14) 3-Oxodecanoyl-[acp] <=> (3R)-3-Hydroxydecanoyl-[acyl-carrier protein]. (3R)-3-Hydroxydecanoyl-[acyl-carrier protein] + NADP+ <=> 3-Oxodecanoyl-[acp] + NADPH (R04534, EC 1.1.1.100). Catalysed by 3-oxoacyl-[acyl-carrier protein] reductase: KET34_23745, KET34_28730, KET34_31725, KET34_05800, KET34_33690, fabG, KET34_15175, KET34_16250, KET34_17255.
(15) (3R)-3-Hydroxydecanoyl-[acyl-carrier protein] <=> trans-Dec-2-enoyl-[acp]. (3R)-3-Hydroxydecanoyl-[acyl-carrier protein] <=> trans-Dec-2-enoyl-[acp] + H2O (R04535, EC 4.2.1.59). Catalysed by 3-hydroxyacyl-[acyl-carrier-protein] dehydratase: fabZ, KET34_08260.
(16) trans-Dec-2-enoyl-[acp] <=> Decanoyl-[acp]. Decanoyl-[acp] + NAD+ <=> trans-Dec-2-enoyl-[acp] + NADH + H+ (R04961, EC 1.3.1.9). Catalysed by enoyl-[acyl-carrier protein] reductase / trans-2-enoyl-CoA reductase (NAD+): KET34_26990.
(17) Decanoyl-[acp] + Malonyl-[acyl-carrier protein] => 3-Oxododecanoyl-[acp]. Decanoyl-[acp] + Malonyl-[acyl-carrier protein] <=> 3-Oxododecanoyl-[acp] + CO2 + Acyl-carrier protein (R04963, EC 2.3.1.179). Catalysed by 3-oxoacyl-[acyl-carrier-protein] synthase II: fabF.
(18) 3-Oxododecanoyl-[acp] <=> (3R)-3-Hydroxydodecanoyl-[acyl-carrier protein]. (3R)-3-Hydroxydodecanoyl-[acyl-carrier protein] + NADP+ <=> 3-Oxododecanoyl-[acp] + NADPH + H+ (R04964, EC 1.1.1.100). Catalysed by 3-oxoacyl-[acyl-carrier protein] reductase: KET34_23745, KET34_28730, KET34_31725, KET34_05800, KET34_33690, fabG, KET34_15175, KET34_16250, KET34_17255.
(19) (3R)-3-Hydroxydodecanoyl-[acyl-carrier protein] <=> trans-Dodec-2-enoyl-[acp]. (3R)-3-Hydroxydodecanoyl-[acyl-carrier protein] <=> trans-Dodec-2-enoyl-[acp] + H2O (R04965, EC 4.2.1.59). Catalysed by 3-hydroxyacyl-[acyl-carrier-protein] dehydratase: fabZ, KET34_08260.
(20) trans-Dodec-2-enoyl-[acp] <=> Dodecanoyl-[acyl-carrier protein]. Dodecanoyl-[acyl-carrier protein] + NAD+ <=> trans-Dodec-2-enoyl-[acp] + NADH + H+ (R04724, EC 1.3.1.9). Catalysed by enoyl-[acyl-carrier protein] reductase / trans-2-enoyl-CoA reductase (NAD+): KET34_26990.
(21) Dodecanoyl-[acyl-carrier protein] + Malonyl-[acyl-carrier protein] => 3-Oxotetradecanoyl-[acp]. Dodecanoyl-[acyl-carrier protein] + Malonyl-[acyl-carrier protein] <=> 3-Oxotetradecanoyl-[acp] + CO2 + Acyl-carrier protein (R04726, EC 2.3.1.179). Catalysed by 3-oxoacyl-[acyl-carrier-protein] synthase II: fabF.
(22) 3-Oxotetradecanoyl-[acp] <=> (3R)-3-Hydroxytetradecanoyl-[acyl-carrier protein]. (3R)-3-Hydroxytetradecanoyl-[acyl-carrier protein] + NADP+ <=> 3-Oxotetradecanoyl-[acp] + NADPH + H+ (R04566, EC 1.1.1.100). Catalysed by 3-oxoacyl-[acyl-carrier protein] reductase: KET34_23745, KET34_28730, KET34_31725, KET34_05800, KET34_33690, fabG, KET34_15175, KET34_16250, KET34_17255.
(23) (3R)-3-Hydroxytetradecanoyl-[acyl-carrier protein] <=> trans-Tetradec-2-enoyl-[acp]. (3R)-3-Hydroxytetradecanoyl-[acyl-carrier protein] <=> trans-Tetradec-2-enoyl-[acp] + H2O (R04568, EC 4.2.1.59). Catalysed by 3-hydroxyacyl-[acyl-carrier-protein] dehydratase: fabZ, KET34_08260.
(24) trans-Tetradec-2-enoyl-[acp] <=> Tetradecanoyl-[acp]. Tetradecanoyl-[acp] + NAD+ <=> trans-Tetradec-2-enoyl-[acp] + NADH + H+ (R04966, EC 1.3.1.9). Catalysed by enoyl-[acyl-carrier protein] reductase / trans-2-enoyl-CoA reductase (NAD+): KET34_26990.
(25) Tetradecanoyl-[acp] + Malonyl-[acyl-carrier protein] => 3-Oxohexadecanoyl-[acp]. Tetradecanoyl-[acp] + Malonyl-[acyl-carrier protein] <=> 3-Oxohexadecanoyl-[acp] + CO2 + Acyl-carrier protein (R04968, EC 2.3.1.179). Catalysed by 3-oxoacyl-[acyl-carrier-protein] synthase II: fabF.
(26) 3-Oxohexadecanoyl-[acp] <=> (3R)-3-Hydroxypalmitoyl-[acyl-carrier protein]. (3R)-3-Hydroxypalmitoyl-[acyl-carrier protein] + NADP+ <=> 3-Oxohexadecanoyl-[acp] + NADPH + H+ (R04543, EC 1.1.1.100). Catalysed by 3-oxoacyl-[acyl-carrier protein] reductase: KET34_23745, KET34_28730, KET34_31725, KET34_05800, KET34_33690, fabG, KET34_15175, KET34_16250, KET34_17255.
(27) (3R)-3-Hydroxypalmitoyl-[acyl-carrier protein] <=> trans-Hexadec-2-enoyl-[acp]. (3R)-3-Hydroxypalmitoyl-[acyl-carrier protein] <=> trans-Hexadec-2-enoyl-[acp] + H2O (R04544, EC 4.2.1.59). Catalysed by 3-hydroxyacyl-[acyl-carrier-protein] dehydratase: fabZ, KET34_08260.
(28) trans-Hexadec-2-enoyl-[acp] <=> Hexadecanoyl-[acp]. Hexadecanoyl-[acp] + NAD+ <=> trans-Hexadec-2-enoyl-[acp] + NADH + H+ (R04969, EC 1.3.1.9). Catalysed by enoyl-[acyl-carrier protein] reductase / trans-2-enoyl-CoA reductase (NAD+): KET34_26990.

[Reaction sequence 2 (genes listed for only part of it)]
(1) Acetyl-CoA <=> Malonyl-CoA. ATP + Acetyl-CoA + HCO3- <=> ADP + Orthophosphate + Malonyl-CoA (R00742, EC 6.4.1.2). Catalysed by acetyl-CoA carboxylase, biotin carboxylase subunit: accC (KET34_22900); acetyl-CoA carboxylase carboxyl transferase subunit alpha: KET34_10480; acetyl-CoA carboxylase carboxyl transferase subunit beta: KET34_10475; acetyl-CoA carboxylase biotin carboxyl carrier protein: accB (KET34_22905).
(2) Malonyl-CoA => Malonyl-[acyl-carrier protein]. Malonyl-CoA + Acyl-carrier protein <=> CoA + Malonyl-[acyl-carrier protein] (R01626, EC 2.3.1.39). Catalysed by [acyl-carrier-protein] S-malonyltransferase: fabD (KET34_12415).
(3) From the substrate of step 1: Acetyl-CoA => Acetyl-[acyl-carrier protein]. Reaction R01624. No gene is listed for this step.
(4) Acetyl-[acyl-carrier protein] + Malonyl-[acyl-carrier protein] => Acetoacetyl-[acp]. Reaction R04355 (fabF), as in step 1 of reaction sequence 1.
  Alternative to steps 3-4: Acetyl-CoA + Malonyl-[acyl-carrier protein] => Acetoacetyl-[acp]. Acetyl-CoA + Malonyl-[acyl-carrier protein] <=> Acetoacetyl-[acp] + CoA + CO2 (R10707, EC 2.3.1.180). Catalysed by 3-oxoacyl-[acyl-carrier-protein] synthase III: KET34_02725, KET34_02750, KET34_03850, KET34_09205, KET34_10365, KET34_12410.

[Further reactions]
  Acyl-[acyl-carrier protein] + Malonyl-[acyl-carrier protein] => 3-Oxoacyl-[acyl-carrier protein]. Acyl-[acyl-carrier protein] + Malonyl-[acyl-carrier protein] <=> 3-Oxoacyl-[acyl-carrier protein] + CO2 + Acyl-carrier protein (R02768, EC 2.3.1.179). Catalysed by 3-oxoacyl-[acyl-carrier-protein] synthase II: fabF.
  3-Oxoacyl-[acyl-carrier protein] <=> (3R)-3-Hydroxyacyl-[acyl-carrier protein]. (3R)-3-Hydroxyacyl-[acyl-carrier protein] + NADP+ <=> 3-Oxoacyl-[acyl-carrier protein] + NADPH + H+ (R02767, EC 1.1.1.100). Catalysed by 3-oxoacyl-[acyl-carrier protein] reductase: KET34_23745, KET34_28730, KET34_31725, KET34_05800, KET34_33690, fabG, KET34_15175, KET34_16250, KET34_17255.
  (3R)-3-Hydroxyacyl-[acyl-carrier protein] <=> trans-2,3-Dehydroacyl-[acyl-carrier protein]. (3R)-3-Hydroxyacyl-[acyl-carrier protein] <=> trans-2,3-Dehydroacyl-[acyl-carrier protein] + H2O (R10208, EC 4.2.1.59). Catalysed by 3-hydroxyacyl-[acyl-carrier-protein] dehydratase: fabZ, KET34_08260.
  trans-2,3-Dehydroacyl-[acyl-carrier protein] <=> Acyl-[acyl-carrier protein]. Acyl-[acyl-carrier protein] + NAD+ <=> trans-2,3-Dehydroacyl-[acyl-carrier protein] + NADH + H+ (R01403, EC 1.3.1.9). Catalysed by enoyl-[acyl-carrier protein] reductase / trans-2-enoyl-CoA reductase (NAD+): KET34_26990.
  Hexadecanoyl-[acp] + Malonyl-[acyl-carrier protein] => 3-Oxostearoyl-[acp]. Hexadecanoyl-[acp] + Malonyl-[acyl-carrier protein] <=> 3-Oxostearoyl-[acp] + Acyl-carrier protein + CO2 (R07762, EC 2.3.1.179). Catalysed by 3-oxoacyl-[acyl-carrier-protein] synthase II: fabF.
  3-Oxostearoyl-[acp] <=> (3R)-3-Hydroxyoctadecanoyl-[acyl-carrier protein]. 3-Oxostearoyl-[acp] + NADPH + H+ <=> (3R)-3-Hydroxyoctadecanoyl-[acyl-carrier protein] + NADP+ (R07763, EC 1.1.1.100). Catalysed by 3-oxoacyl-[acyl-carrier protein] reductase: KET34_23745, KET34_28730, KET34_31725, KET34_05800, KET34_33690, fabG, KET34_15175, KET34_16250, KET34_17255.
  (3R)-3-Hydroxyoctadecanoyl-[acyl-carrier protein] <=> (2E)-Octadecenoyl-[acp]. (3R)-3-Hydroxyoctadecanoyl-[acyl-carrier protein] <=> (2E)-Octadecenoyl-[acp] + H2O (R07764, EC 2.3.1.-, 4.2.1.-). Catalysed by 3-hydroxyacyl-[acyl-carrier-protein] dehydratase: fabZ, KET34_08260.

[Other genes on the map]
  KET34_02740: acyl carrier protein [K02078]
  acpP (KET34_12425): acyl carrier protein [K02078]

Name of this pathway: Fatty acid biosynthesis - Paenibacillus pabuli
KEGG pathway ppab00061
Class: Metabolism > Lipid metabolism

[Modules complete in this genome]
  Fatty acid biosynthesis, initiation (M00082)
  Fatty acid biosynthesis, elongation (M00083)
